D-lactate fermentation to propionate and acetate

Organism: Oryza sativa japonica Nipponbare
Source: RiceCyc 3.0 (computationally predicted pathway/genome database)

Reaction steps:
1. NAD+ + D-lactate => NADH + pyruvate (EC 1.1.1.28; DLACTDEHYDROGNAD-RXN)
   no enzyme is linked to this step in the database
2. pyruvate + coenzyme A + an oxidized ferredoxin => acetyl-CoA + CO2 + a reduced ferredoxin (EC 1.2.7.1; PYRUFLAVREDUCT-RXN)
   no enzyme is linked to this step in the database
3. phosphate + acetyl-CoA => acetylphosphate + coenzyme A (EC 2.3.1.8; PHOSACETYLTRANS-RXN)
   no enzyme is linked to this step in the database
4. ADP + acetylphosphate => ATP + acetate (EC 2.7.2.1; ACETATEKIN-RXN)
   no enzyme is linked to this step in the database
5. D-lactate + propionyl-CoA => D-lactoyl-CoA + propionate (EC 2.8.3.-; LACCOA-RXN)
   no enzyme is linked to this step in the database
6. D-lactoyl-CoA => H2O + acrylyl-CoA (EC 4.2.1.54; LACTOYL-COA-DEHYDRATASE-RXN)
   no enzyme is linked to this step in the database
7. reduced electron transferring flavoprotein + NADH + acrylyl-CoA => NAD+ + an oxidized electron transferring flavoprotein + propionyl-CoA (EC 1.3.99.3; RXN-8568)
   enzyme: unnamed (annotated "PROTEIN-TYROSINE-KINASE-RXN"), encoded by LOC_Os07g47820.1 (LOC_OS07G47820.1)
   enzyme: acyl-CoA oxidase, encoded by LOC_Os06g01390.1 (LOC_OS06G01390.1), LOC_Os06g24704.1 (LOC_OS06G24704.1), LOC_Os05g07090.1 (LOC_OS05G07090.1), LOC_Os01g06600.1 (LOC_OS01G06600.1), LOC_Os11g39220.1 (LOC_OS11G39220.1)
   enzyme: acyl-CoA dehydrogenase, putative, encoded by LOC_Os06g23760.1 (LOC_OS06G23760.1)
   enzyme: glutaryl-CoA dehydrogenase, mitochondrial precursor, putative, expressed, encoded by LOC_Os06g23780.1 (LOC_OS06G23780.1)
   enzyme: acyl-CoA dehydrogenase, putative, expressed, encoded by LOC_Os06g23870.1 (LOC_OS06G23870.1)
   enzyme: isovaleryl-CoA dehydrogenase, encoded by LOC_Os05g03480.1 (LOC_OS05G03480.1)
   enzyme: late embryogenesis abundant protein, group 3, putative, expressed, encoded by LOC_Os05g46480.1 (LOC_OS05G46480.1)
8. propionyl-CoA + acetate => propionate + acetyl-CoA (EC 2.8.3.1; PROPIONATE-COA-TRANSFERASE-RXN)
   no enzyme is linked to this step in the database

Genes (11): LOC_Os07g47820.1, LOC_Os06g01390.1, LOC_Os06g23760.1, LOC_Os06g23780.1, LOC_Os06g23870.1, LOC_Os06g24704.1, LOC_Os05g03480.1, LOC_Os05g07090.1, LOC_Os05g46480.1, LOC_Os01g06600.1, LOC_Os11g39220.1

Identifier: PROPFERM-PWY
Synonyms: propionate fermentation, nonrandomizing pathway; acrylate pathway; propionate fermentation
Pathway class: Fermentation
Expected taxonomic range: Firmicutes
Evidence: computational
